Organism: Propionibacterium acidifaciens F0233. Proteins placed by automatic annotation (unreviewed entries).

Sub-pathway: UDP-alpha-D-glucuronate from UDP-alpha-D-glucose
Step 1 of 1: UDP-glucose 6-dehydrogenase (EC 1.1.1.22). Genes: HMPREF0682_1051 (U2SDB1)
  UDP-alpha-D-glucose + 2 NAD(+) + H2O = UDP-alpha-D-glucuronate + 2 NADH + 3 H(+) [RHEA:23596]

Pathway: UDP-alpha-D-glucuronate biosynthesis (nucleotide-sugar biosynthesis) in Propionibacterium acidifaciens F0233.
